MapMan bin: Protein biosynthesis > ribosome biogenesis > rRNA biosynthesis > ITS1 rRNA removal > assembly factor (BRX1)
Species: Helianthus annuus
Database: MapMan bin assignment (PLAZA 5.0)
Identifier: 17.1.1.8.1
Parent bin: Protein biosynthesis > ribosome biogenesis > rRNA biosynthesis > ITS1 rRNA removal

Genes assigned to this bin (2):
- HanXRQChr12g0374331
- HanXRQChr10g0306991
